Phosphatidylethanolamine biosynthesis in Microbotryum lychnidis-dioicae p1A1 Lamole

Class: Phospholipid metabolism. Proteins placed by automatic annotation (unreviewed entries).

Sub-pathway: phosphatidylethanolamine from CDP-diacylglycerol
Step 2 of 2: phosphatidylserine decarboxylase (EC 4.1.1.65). Genes: PSD2 (U5HCL5), PSD1 (U5HFX3)
  a 1,2-diacyl-sn-glycero-3-phospho-L-serine + H(+) = a 1,2-diacyl-sn-glycero-3-phosphoethanolamine + CO2 [RHEA:20828]

Not placed at a step:
Other members. Genes: MVLG_05395 (U5HE47)
